Murein Biosynthesis in Pacificibacter marinus DSM 25228
Subsystem of EMBL GEMs Pacificibacter marinus DSM 25228, a genome-scale metabolic model of Pacificibacter marinus DSM 25228. It holds 12 reactions and 8 genes.
The model file names no subsystems; reactions are grouped by the subsystem or pathway that their identifiers have in BiGG, VMH, KEGG or MetaCyc, so a group may be only a fragment of its pathway.

reaction | equation | compartment | EC | gene rule | PMID
MDDCP5pp: Murein D,D-carboxypeptidase (murein5p3p) (periplasm) | H2O + Two linked disacharide pentapeptide and tripeptide murein units (uncrosslinked, middle of chain) -> D-Alanine + Two linked disacharide tetrapeptide and tripeptide murein units (uncrosslinked, middle of chain) | periplasm | 3.4.16.4 | WP_085848321.1 or WP_085848751.1 or WP_085849570.1 | -
MLDCP2Bpp: Murein L,D-carboxypeptidase (murein4p3p) (periplasm) | H2O + Two linked disacharide tetrapeptide and tripeptide murein units (uncrosslinked, middle of chain) -> D-Alanine + Two linked disacharide tripeptide murein units (uncrosslinked, middle of chain) | periplasm | 3.4.17.13 | - | -
MPTG: Murein polymerizing transglycosylase | 2 Undecaprenyl-diphospho-N-acetylmuramoyl-(N-acetylglucosamine)-L-ala-D-glu-meso-2,6-diaminopimeloyl-D-ala-D-ala [cytosol] -> 2 H+ [cytosol] + 2 Undecaprenyl diphosphate [cytosol] + Two linked disacharide pentapeptide murein units (uncrosslinked, middle of chain) [periplasm] | several | - | WP_085847706.1 or WP_085848120.1 or WP_085849039.1 | -
MCTP1App: Murein crosslinking transpeptidase 1A:(A2pm->D-ala) (periplasm) | Two linked disacharide pentapeptide murein units (uncrosslinked, middle of chain) -> D-Alanine + Two disacharide linked murein units, pentapeptide crosslinked tetrapeptide (A2pm->D-ala) (middle of chain) | periplasm | - | WP_085848702.1 | -
MDDCP1pp: Murein D,D-carboxypeptidase (murein5px4p) (periplasm) | H2O + Two disacharide linked murein units, pentapeptide crosslinked tetrapeptide (A2pm->D-ala) (middle of chain) -> D-Alanine + Two disacharide linked murein units, tetrapeptide corsslinked tetrapeptide (A2pm->D-ala) (middle of chain) | periplasm | 3.4.16.4 | WP_085848321.1 or WP_085848751.1 or WP_085849570.1 | -
MCTP1Bpp: Murein crosslinking transpeptidase 1B:(A2pm->A2pm) (periplasm) | Two linked disacharide pentapeptide murein units (uncrosslinked, middle of chain) -> D-Alanyl-D-alanine + Two disacharide linked murein units, pentapeptide corsslinked tripeptide (A2pm->A2pm) (middle of chain) | periplasm | - | WP_085848702.1 | -
MDDCP3pp: Murein D,D-carboxypeptidase (murein5p5p) (periplasm) | H2O + Two linked disacharide pentapeptide murein units (uncrosslinked, middle of chain) -> D-Alanine + Two linked disacharide pentapeptide and tetrapeptide murein units (uncrosslinked, middle of chain) | periplasm | 3.4.16.4 | WP_085848321.1 or WP_085848751.1 or WP_085849570.1 | -
MDDCP4pp: Murein D,D-carboxypeptidase (murein5p4p) (periplasm) | H2O + Two linked disacharide pentapeptide and tetrapeptide murein units (uncrosslinked, middle of chain) -> D-Alanine + Two linked disacharide tetrapeptide murein units (uncrosslinked, middle of chain) | periplasm | 3.4.16.4 | WP_085848321.1 or WP_085848751.1 or WP_085849570.1 | -
MLDCP1Bpp: Murein L,D-carboxypeptidase (murein4p4p) (periplasm) | H2O + Two linked disacharide tetrapeptide murein units (uncrosslinked, middle of chain) -> D-Alanine + Two linked disacharide tetrapeptide and tripeptide murein units (uncrosslinked, middle of chain) | periplasm | 3.4.17.13 | - | -
MPTG2: Murein polymerizing transglycosylase 2 (three linked units) | Undecaprenyl-diphospho-N-acetylmuramoyl-(N-acetylglucosamine)-L-ala-D-glu-meso-2,6-diaminopimeloyl-D-ala-D-ala [cytosol] + Two linked disacharide pentapeptide murein units (uncrosslinked, middle of chain) [periplasm] -> H+ [cytosol] + Undecaprenyl diphosphate [cytosol] + Three linked disacharide pentapeptide murein units (uncrosslinked, middle of chain) [periplasm] | several | - | WP_085850221.1 | -
MCTP2App: Murein crosslinking transpeptidase 1A:(A2pm->D-ala) (periplasm) | Three linked disacharide pentapeptide murein units (uncrosslinked, middle of chain) -> 2 D-Alanine + Three disacharide linked murein units (pentapeptide crosslinked tetrapeptide (A2pm->D-ala) tetrapeptide corsslinked tetrapeptide (A2pm->D-ala)) (middle of chain) | periplasm | - | WP_085848702.1 | -
MDDCP2pp: Murein D,D-carboxypeptidase (murein5px4px4p) (periplasm) | H2O + Three disacharide linked murein units (pentapeptide crosslinked tetrapeptide (A2pm->D-ala) tetrapeptide corsslinked tetrapeptide (A2pm->D-ala)) (middle of chain) -> D-Alanine + Three disacharide linked murein units (tetrapeptide crosslinked tetrapeptide (A2pm->D-ala) & tetrapeptide corsslinked tetrapeptide (A2pm->D-ala)) (middle of chain) | periplasm | 3.4.16.4 | WP_085848321.1 or WP_085848751.1 or WP_085849570.1 | -